Organism: Opitutus terrae PB90-1. Proteins placed by automatic annotation (unreviewed entries).

Sub-pathway: 5-aminolevulinate from L-glutamyl-tRNA(Glu)
Step 1 of 2: glutamyl-tRNA reductase (EC 1.2.1.70). Genes: hemA (Oter_2088, B1ZMU3)
  (S)-4-amino-5-oxopentanoate + tRNA(Glu) + NADP(+) = L-glutamyl-tRNA(Glu) + NADPH + H(+) [RHEA:12344]

Sub-pathway: coproporphyrinogen-III from 5-aminolevulinate
Step 1 of 4: porphobilinogen synthase (EC 4.2.1.24). Genes: Oter_2487 (B1ZSY0)
  2 5-aminolevulinate = porphobilinogen + 2 H2O + H(+) [RHEA:24064]
Step 3 of 4: uroporphyrinogen-III synthase (EC 4.2.1.75). Genes: Oter_3476 (B1ZV86)
  hydroxymethylbilane = uroporphyrinogen III + H2O [RHEA:18965]
Step 4 of 4: uroporphyrinogen decarboxylase (EC 4.1.1.37). Genes: hemE (Oter_2695, B1ZV06)
  uroporphyrinogen III + 4 H(+) = coproporphyrinogen III + 4 CO2 [RHEA:19865]

Sub-pathway: protoporphyrinogen-IX from coproporphyrinogen-III (AdoMet route)
Step 1 of 1: coproporphyrinogen dehydrogenase (EC 1.3.98.3). Genes: Oter_0601 (B1ZSN2)
  coproporphyrinogen III + 2 S-adenosyl-L-methionine = protoporphyrinogen IX + 2 5'-deoxyadenosine + 2 L-methionine + 2 CO2 [RHEA:15425]

Sub-pathway: protoporphyrinogen-IX from coproporphyrinogen-III (O2 route)
Step 1 of 1: coproporphyrinogen oxidase (EC 1.3.3.3). Genes: hemF (Oter_2696, B1ZV07)
  coproporphyrinogen III + O2 + 2 H(+) = protoporphyrinogen IX + 2 CO2 + 2 H2O [RHEA:18257]

Pathway: protoporphyrin-IX biosynthesis (porphyrin-containing compound metabolism) in Opitutus terrae PB90-1.
